Organism: Microthlaspi erraticum. Proteins placed by automatic annotation (unreviewed entries).

Sub-pathway: acetoacetate and fumarate from L-phenylalanine
Step 4 of 6: homogentisate 1,2-dioxygenase (EC 1.13.11.5). Genes: MERR_LOCUS36355 (A0A6D2JY51)
  homogentisate + O2 = 4-maleylacetoacetate + H(+) [RHEA:15449]
Step 6 of 6: fumarylacetoacetase (EC 3.7.1.2). Genes: MERR_LOCUS16317 (A0A6D2IVJ2)
  4-fumarylacetoacetate + H2O = acetoacetate + fumarate + H(+) [RHEA:10244]

Pathway: L-phenylalanine degradation (amino-acid degradation) in Microthlaspi erraticum.
